# Exopolysaccharide biosynthesis - Thauera aminoaromatica
KEGG pathway tmz00543
Organism: Thauera aminoaromatica (Prokaryotes > Bacteria > Betaproteobacteria > Thauera)
The steps and any description are KEGG's general ones. This genome's genes are matched to them by orthology.
Class: Metabolism > Glycan biosynthesis and metabolism

## Genes
  Tmz1t_3794: glycosyl transferase family 4 [K02851; EC 2.7.8.33, 2.7.8.35]
  Tmz1t_3262: membrane bound O-acyl transferase MBOAT family protein [K19294]
  Tmz1t_2208: serine O-acetyltransferase [K00640; EC 2.3.1.30]
